Organism: Flavobacterium nackdongense. Proteins placed by automatic annotation (unreviewed entries).

Sub-pathway: L-glutamate from L-proline
Step 2 of 2: L-glutamate gamma-semialdehyde dehydrogenase (EC 1.2.1.88). Genes: pruA (E1750_08060, A0A4P6Y9N1)
  L-glutamate 5-semialdehyde + NAD(+) + H2O = L-glutamate + NADH + 2 H(+) [RHEA:30235]

Pathway: L-proline degradation into L-glutamate (amino-acid degradation) in Flavobacterium nackdongense.
